Pathway: O-Antigen nucleotide sugar biosynthesis - Neisseria subflava
KEGG pathway nsf00541
Organism: Neisseria subflava (Prokaryotes > Bacteria > Betaproteobacteria > Neisseria)
The steps and any description are KEGG's general ones. This genome's genes are matched to them by orthology.
Class: Metabolism > Glycan biosynthesis and metabolism

The O-antigen is a repetitive glycan polymer with a repeat unit of two to six sugar residues, and comprises the outermost and immunogenic domain of the lipopolysaccharide (map00540). Most of the sugar residues are derived from nucleotide sugars and the genes for their biosynthesis seem to be well conserved among Gram-negative bacterial species. They include UDP-sugars synthesized from Glc-1P via UDP-Glc or from GlcNAc-1P via UDP-GlcNAc, GDP-sugars synthesized from Fru-6P via GDP-Man, and dTDP-sugars and CDP-sugars synthesized from Glc-1P via dTDP-Glc and CDP-Glc, respectively. CMP-sugars are also synthesized from UDP-GlcNAc. The O-antigen nucleotide sugar biosynthesis genes often form gene clusters with glycosyltransferase genes and other processing genes such as for translocation and polymerization.

ADP-LDmanHep biosynthesis, sedoheptulose-7P => ADP-LDmanHep (module M00064, complete in this genome):
1. Sedoheptulose 7-phosphate <=> D-glycero-beta-D-manno-Heptose 7-phosphate (R05645, EC 5.3.1.28). Catalysed by D-sedoheptulose 7-phosphate isomerase: FAH66_08410.
2. D-glycero-beta-D-manno-Heptose 7-phosphate => D-glycero-beta-D-manno-Heptose 1,7-bisphosphate. ATP + D-glycero-beta-D-manno-Heptose 7-phosphate <=> ADP + D-glycero-beta-D-manno-Heptose 1,7-bisphosphate (R05646, EC 2.7.1.167). Catalysed by D-glycero-beta-D-manno-heptose-7-phosphate kinase: rfaE1 (FAH66_02530).
3. D-glycero-beta-D-manno-Heptose 1,7-bisphosphate => D-glycero-beta-D-manno-Heptose 1-phosphate. D-glycero-beta-D-manno-Heptose 1,7-bisphosphate + H2O <=> D-glycero-beta-D-manno-Heptose 1-phosphate + Orthophosphate (R05647, EC 3.1.3.82). Catalysed by D-glycero-D-manno-heptose 1,7-bisphosphate phosphatase: gmhB (FAH66_10040).
4. D-glycero-beta-D-manno-Heptose 1-phosphate => ADP-D-glycero-beta-D-manno-heptose. ATP + D-glycero-beta-D-manno-Heptose 1-phosphate <=> Diphosphate + ADP-D-glycero-beta-D-manno-heptose (R05644, EC 2.7.7.70). Catalysed by D-glycero-beta-D-manno-heptose 1-phosphate adenylyltransferase: FAH66_10085.
5. ADP-D-glycero-beta-D-manno-heptose <=> ADP-L-glycero-beta-D-manno-heptose (R05176, EC 5.1.3.20). Catalysed by ADP-L-glycero-D-manno-heptose 6-epimerase: rfaD (FAH66_02535).

CMP-KDO biosynthesis, ribulose-5P => CMP-KDO (module M00063, complete in this genome):
1. D-Ribulose 5-phosphate <=> D-Arabinose 5-phosphate. D-Arabinose 5-phosphate <=> D-Ribulose 5-phosphate (R01530, EC 5.3.1.13). Catalysed by arabinose-5-phosphate isomerase: FAH66_07205.
2. D-Arabinose 5-phosphate => 3-Deoxy-D-manno-octulosonate 8-phosphate. 3-Deoxy-D-manno-octulosonate 8-phosphate + Orthophosphate <=> Phosphoenolpyruvate + D-Arabinose 5-phosphate + H2O (R03254, EC 2.5.1.55). Catalysed by 2-dehydro-3-deoxyphosphooctonate aldolase (KDO 8-P synthase): kdsA (FAH66_04995).
3. 3-Deoxy-D-manno-octulosonate 8-phosphate => 3-Deoxy-D-manno-octulosonate. 3-Deoxy-D-manno-octulosonate 8-phosphate + H2O <=> 3-Deoxy-D-manno-octulosonate + Orthophosphate (R03350, EC 3.1.3.45). Catalysed by 3-deoxy-D-manno-octulosonate 8-phosphate phosphatase (KDO 8-P phosphatase): FAH66_07200.
4. 3-Deoxy-D-manno-octulosonate => CMP-3-deoxy-D-manno-octulosonate. CTP + 3-Deoxy-D-manno-octulosonate <=> Diphosphate + CMP-3-deoxy-D-manno-octulosonate (R03351, EC 2.7.7.38). Catalysed by 3-deoxy-manno-octulosonate cytidylyltransferase (CMP-KDO synthetase): kdsB (FAH66_02510).

dTDP-L-Rha biosynthesis, Glc-1P => dTDP-L-Rha (module M00793, complete in this genome):
1. D-Glucose 1-phosphate => dTDP-glucose. dTTP + D-Glucose 1-phosphate <=> Diphosphate + dTDP-glucose (R02328, EC 2.7.7.24). Catalysed by glucose-1-phosphate thymidylyltransferase: rfbA (FAH66_08235).
2. dTDP-glucose => dTDP-4-oxo-6-deoxy-D-glucose. dTDP-glucose <=> dTDP-4-oxo-6-deoxy-D-glucose + H2O (R06513, EC 4.2.1.46). Catalysed by dTDP-glucose 4,6-dehydratase: rfbB (FAH66_08230).
3. dTDP-4-oxo-6-deoxy-D-glucose <=> dTDP-4-dehydro-beta-L-rhamnose (R06514, EC 5.1.3.13). Catalysed by dTDP-4-dehydrorhamnose 3,5-epimerase: rfbC (FAH66_08240).
4. dTDP-4-dehydro-beta-L-rhamnose => dTDP-L-rhamnose. dTDP-L-rhamnose + NADP+ <=> dTDP-4-dehydro-beta-L-rhamnose + NADPH + H+ (R02777, EC 1.1.1.133). Catalysed by dTDP-4-dehydrorhamnose reductase: rfbD (FAH66_04735).

GDP-DDmanHep biosynthesis, sedoheptulose-7P => GDP-DDmanHep (module M01028, partly present):
1. Sedoheptulose 7-phosphate <=> D-glycero-alpha-D-manno-Heptose 7-phosphate (R09769, EC 5.3.1.28). Catalysed by D-sedoheptulose 7-phosphate isomerase: FAH66_08410.
2. D-glycero-alpha-D-manno-Heptose 7-phosphate => D-glycero-alpha-D-manno-Heptose 1,7-bisphosphate. Reaction R09770. No gene is listed for this step.
3. D-glycero-alpha-D-manno-Heptose 1,7-bisphosphate => D-glycero-alpha-D-manno-Heptose 1-phosphate. D-glycero-alpha-D-manno-Heptose 1,7-bisphosphate + H2O <=> D-glycero-alpha-D-manno-Heptose 1-phosphate + Orthophosphate (R09771, EC 3.1.3.83). Catalysed by D-glycero-D-manno-heptose 1,7-bisphosphate phosphatase: gmhB.
4. D-glycero-alpha-D-manno-Heptose 1-phosphate => GDP-D-glycero-alpha-D-manno-heptose. Reaction R09772. No gene is listed for this step.

Further reactions:
- UDP-N-acetyl-alpha-D-glucosamine => UDP-2-acetamido-4-dehydro-2,6-dideoxyglucose. UDP-N-acetyl-alpha-D-glucosamine <=> UDP-2-acetamido-4-dehydro-2,6-dideoxyglucose + H2O (R10266, EC 4.2.1.135). Catalysed by UDP-N-acetylglucosamine 4,6-dehydratase: FAH66_10490.
- CDP-4-dehydro-6-deoxy-D-glucose => CDP-4-dehydro-3,6-dideoxy-D-glucose. CDP-4-dehydro-3,6-dideoxy-D-glucose + NAD+ + H2O <=> CDP-4-dehydro-6-deoxy-D-glucose + NADH + H+ (R03391, EC 1.17.1.1). Catalysed by CDP-4-dehydro-6-deoxyglucose reductase, E3: FAH66_05560.
- CDP-4-dehydro-6-deoxy-D-glucose => CDP-4-dehydro-3,6-dideoxy-D-glucose. CDP-4-dehydro-3,6-dideoxy-D-glucose + NADP+ + H2O <=> CDP-4-dehydro-6-deoxy-D-glucose + NADPH + H+ (R03392, EC 1.17.1.1). Catalysed by CDP-4-dehydro-6-deoxyglucose reductase, E3: FAH66_05560.
- UDP-N-acetyl-alpha-D-glucosamine => UDP-N-acetyl-2-amino-2-deoxy-D-glucuronate. UDP-N-acetyl-alpha-D-glucosamine + 2 NAD+ + H2O <=> UDP-N-acetyl-2-amino-2-deoxy-D-glucuronate + 2 NADH + 2 H+ (R00421, EC 1.1.1.136). Catalysed by UDP-N-acetyl-D-glucosamine dehydrogenase: FAH66_10540.
- D-Glucose 1-phosphate <=> UDP-glucose. UTP + D-Glucose 1-phosphate <=> Diphosphate + UDP-glucose (R00289, EC 2.7.7.9). Catalysed by UTP--glucose-1-phosphate uridylyltransferase: galU (FAH66_05655).
- N-Acetyl-alpha-D-glucosamine 1-phosphate => UDP-N-acetyl-alpha-D-glucosamine. UTP + N-Acetyl-alpha-D-glucosamine 1-phosphate <=> Diphosphate + UDP-N-acetyl-alpha-D-glucosamine (R00416, EC 2.7.7.23). Catalysed by bifunctional UDP-N-acetylglucosamine pyrophosphorylase / glucosamine-1-phosphate N-acetyltransferase: glmU (FAH66_09130).

Compounds on the reference map, across all species:
UDP-glucose; UDP-N-acetyl-alpha-D-glucosamine; UDP-alpha-D-galactose; D-Fructose 6-phosphate; GDP-mannose; D-Glucose 1-phosphate; CMP-N-acetylneuraminate; UDP-glucuronate; UDP-N-acetyl-D-galactosamine; N-Acetylneuraminate; D-Mannose 6-phosphate; GDP-L-fucose; CDP-glucose; UDP-D-galacturonate; D-Mannose 1-phosphate; N-Acetyl-D-mannosamine; dTDP-4-dehydro-beta-L-rhamnose; dTDP-glucose; UDP-N-acetyl-D-mannosamine; CDP-4-dehydro-6-deoxy-D-glucose; GDP-4-dehydro-6-deoxy-D-mannose; CDP-abequose; UDP-L-iduronate; GDP-6-deoxy-D-talose; GDP-6-deoxy-D-mannose; dTDP-6-deoxy-beta-L-talose; dTDP-L-rhamnose; CDP-3,6-dideoxy-D-glucose; CDP-3,6-dideoxy-D-mannose; UDP-alpha-D-galactofuranose; dTDP-4-amino-4,6-dideoxy-D-glucose; CDP-4-dehydro-3,6-dideoxy-D-glucose; dTDP-4-amino-4,6-dideoxy-D-galactose; N-Acetyl-alpha-D-glucosamine 1-phosphate; UDP-N-acetyl-2-amino-2-deoxy-D-glucuronate; UDP-2-acetamido-4-dehydro-2,6-dideoxyglucose; UDP-2-acetamido-4-amino-2,4,6-trideoxy-alpha-D-glucose; dTDP-4-acetamido-4,6-dideoxy-D-glucose; UDP-N-acetyl-D-mannosaminouronate; dTDP-D-fucose; dTDP-4-oxo-6-deoxy-D-glucose; dTDP-3-oxo-6-deoxy-D-glucose; dTDP-3-amino-3,6-dideoxy-D-glucose; UDP-N-acetyl-D-galactosaminuronic acid; CDP-4-dehydro-3,6-dideoxy-D-glucose epimer; CDP-ascarylose; UDP-2,3-diacetamido-2,3-dideoxy-alpha-D-glucuronate; UDP-2,3-diacetamido-2,3-dideoxy-alpha-D-mannuronate; UDP-2-acetamido-2,6-dideoxy-beta-L-arabino-hexos-4-ulose; dTDP-3-amino-3,6-dideoxy-alpha-D-galactopyranose; dTDP-3-dehydro-6-deoxy-alpha-D-galactopyranose; UDP-4-amino-4,6-dideoxy-N-acetyl-beta-L-altrosamine; UDP-2,4-bis(acetamido)-2,4,6-trideoxy-beta-L-altropyranose; 2,4-Bis(acetamido)-2,4,6-trideoxy-beta-L-altropyranose; Pseudaminic acid; CMP-pseudaminic acid; dTDP-3-acetamido-3,6-dideoxy-alpha-D-galactopyranose; UDP-2-acetamido-3-amino-2,3-dideoxy-alpha-D-glucuronate; UDP-2-acetamido-2-deoxy-alpha-D-ribo-hex-3-uluronate; dTDP-4-acetamido-4,6-dideoxy-alpha-D-galactose; GDP-4-dehydro-3,6-dideoxy-alpha-D-mannose; GDP-beta-L-colitose; GDP-4-amino-4,6-dideoxy-alpha-D-mannose; GDP-4-acetamido-4,6-dideoxy-alpha-D-mannose; dTDP-alpha-D-fucofuranose; UDP-2-acetamido-2,6-dideoxy-beta-L-talose; UDP-2-acetamido-2,6-dideoxy-beta-L-lyxo-4-hexulose; UDP-N-acetyl-beta-L-fucosamine; UDP-2-acetamido-2-deoxy-alpha-D-galacturonamide; UDP-2,3-dideoxy-2-acetamido-3-acetamidino-alpha-D-mannuronic acid; UDP-2-acetamido-4-(D-alanylamino)-2,4,6-trideoxy-alpha-D-glucopyranose; UDP-2-acetamido-4-(D-alanylamino)-2,4,6-trideoxy-alpha-D-mannopyranose; 2-Acetamido-4-(D-alanylamino)-2,4,6-trideoxy-D-mannopyranose; 5-N-Acetyl-7-N-(D-alanyl)-legionaminic acid; CMP-5-N-acetyl-7-N-(D-alanyl)-legionaminic acid; UDP-2,4-diacetamido-2,4,6-trideoxy-beta-L-idose; UDP-2,4-diacetamido-2,4,6-trideoxy-beta-L-gulose; 2,4-Diacetamido-2,4,6-trideoxy-beta-L-gulose; 5,7-Diacetamido-3,5,7,9-tetradeoxy-L-glycero-D-galacto-non-2-ulosonic acid; CMP-5,7-diacetamido-3,5,7,9-tetradeoxy-L-glycero-D-galacto-non-2-ulosonic acid; dTDP-3-acetamido-3,6-dideoxy-alpha-D-glucose; UDP-2-acetamido-2,6-dideoxy-beta-L-mannose; UDP-2-acetamido-2,6-dideoxy-beta-L-glucose; UDP-2-acetamido-2,6-dideoxy-alpha-D-galactose; UDP-2-acetamido-2,6-dideoxy-alpha-D-glucose; UDP-2,6-dideoxy-2-acetamidino-beta-L-galactose; UDP-4-amino-4,6-dideoxy-N-acetyl-beta-L-idosamine; GDP-N-formyl-alpha-D-perosamine; UDP-2-acetamido-4-amino-2,4,6-trideoxy-D-galactose; UDP-2-acetamido-2-deoxy-L-altruronic acid

Modules complete in this genome:
- CMP-KDO biosynthesis, ribulose-5P => CMP-KDO (M00063)
- ADP-LDmanHep biosynthesis, sedoheptulose-7P => ADP-LDmanHep (M00064)
- dTDP-L-Rha biosynthesis, Glc-1P => dTDP-L-Rha (M00793)

Related pathways:
- Amino sugar and nucleotide sugar metabolism
